Glutathione biosynthesis in Fusarium flagelliforme

Class: Sulfur metabolism. Proteins placed by automatic annotation (unreviewed entries).

Sub-pathway: glutathione from L-cysteine and L-glutamate
Step 1 of 2: glutamate--cysteine ligase (EC 6.3.2.2). Genes: FIE12Z_6088 (A0A395MNW4)
  L-cysteine + L-glutamate + ATP = gamma-L-glutamyl-L-cysteine + ADP + phosphate + H(+) [RHEA:13285]
Step 2 of 2: glutathione synthase (EC 6.3.2.3). Genes: FIE12Z_3552 (A0A395MY83)
  gamma-L-glutamyl-L-cysteine + glycine + ATP = glutathione + ADP + phosphate + H(+) [RHEA:13557]

Not placed at a step:
Other members. Genes: FIE12Z_4060 (A0A395MUR6)
